A KEGG organism pathway
Organism: Teleopsis dalmanni (Malaysian stalk-eyed fly) (Eukaryotes > Animals > Insects > Diptera)
The steps and any description are KEGG's general ones. This genome's genes are matched to them by orthology.

[Interactions and regulation (reference wiring, genes placed by orthology)]
raptor binds Tor.
Tor binds Lst8/119666951 [MLST8].
The complex of raptor + Tor + Lst8/119666951 [MLST8] inhibits the complex of Atg1 + 119676343 [ATG13]/119678117 [ATG13] + Atg101 by phosphorylation.
The complex of raptor + Tor + Lst8/119666951 [MLST8] activates Tap42.
Tap42 activates mts.
mts inhibits the complex of Atg1 + 119676343 [ATG13]/119678117 [ATG13] + Atg101 by dephosphorylation.
Atg1 activates 119676343 [ATG13]/119678117 [ATG13].
119676343 [ATG13]/119678117 [ATG13] binds Atg101.
Pi3K59F activates 1-Phosphatidyl-D-myo-inositol by phosphorylation.
119663120 [ATG10L]/119682272 [ATG10L]/119684203 [ATG10L] activates Atg12.
119667380 [ATG5]/119682827 [ATG5] binds Atg12.
Atg16 binds the complex of Atg12 + 119667380 [ATG5]/119682827 [ATG5].
The complex of Atg16 + Atg12 + 119667380 [ATG5]/119682827 [ATG5] indirectly activates Atg8a/119661978 [GABARAP]/119669392 [GABARAP].
The complex of Atg16 + Atg12 + 119667380 [ATG5]/119682827 [ATG5] activates 119663457 [ATG3] group (119663457 [ATG3], 119664247 [ATG3], 119670934 [ATG3], 119672283 [ATG3]).
119663457 [ATG3] group activates Atg8a/119661978 [GABARAP]/119669392 [GABARAP].
Atg4a/Atg4b activates Atg8a/119661978 [GABARAP]/119669392 [GABARAP].
Atg4a/Atg4b inhibits the complex of Atg8a/119661978 [GABARAP]/119669392 [GABARAP] + Phosphatidylethanolamine.

[Genes]
raptor (119670347): regulatory-associated protein of mTOR [K07204]
Tor (119685694): serine/threonine-protein kinase Tor [K07203; EC 2.7.11.1]
119666951: protein LST8 homolog [K08266]
Lst8 (119672774): protein LST8 homolog [K08266]
Atg1 (119668106): serine/threonine-protein kinase ULK2 [K08269; EC 2.7.11.1]
119676343: autophagy-related protein 13 homolog [K08331]
119678117: autophagy-related protein 13 homolog [K08331]
Atg101 (119671383): autophagy-related protein 101 [K19730]
Tap42 (119671668): immunoglobulin-binding protein 1 [K17606]
mts (119687321): serine/threonine-protein phosphatase PP2A [K04382; EC 3.1.3.16]
119663675: autophagy-related protein 9A-like [K17907]
119666245: autophagy-related protein 9A-like [K17907]
119686089: autophagy-related protein 2 homolog B isoform X1 [K17906]
Atg18a (119668823): WD repeat domain phosphoinositide-interacting protein 2 isoform X1 [K17908]
119688002: WD repeat domain phosphoinositide-interacting protein 1 isoform X1 [K17908]
Atg6 (119678532): beclin-1-like protein [K08334]
Pi3K59F (119685263): phosphatidylinositol 3-kinase catalytic subunit type 3 [K00914; EC 2.7.1.137]
119663227: phosphoinositide 3-kinase regulatory subunit 4-like [K08333; EC 2.7.11.1]
119680490: phosphoinositide 3-kinase regulatory subunit 4-like [K08333; EC 2.7.11.1]
119682106: phosphoinositide 3-kinase regulatory subunit 4-like [K08333; EC 2.7.11.1]
Atg12 (119673318): autophagy protein 12-like [K08336]
119667380: autophagy protein 5-like [K08339]
119682827: autophagy protein 5-like [K08339]
Atg16 (119679929): autophagy-related protein 16 [K17890]
119663120: ubiquitin-like-conjugating enzyme ATG10 [K17888]
119682272: ubiquitin-like-conjugating enzyme ATG10 [K17888]
119684203: ubiquitin-like-conjugating enzyme ATG10 [K17888]
119663457: ubiquitin-like-conjugating enzyme ATG3 [K08343]
119664247: ubiquitin-like-conjugating enzyme ATG3 [K08343]
119670934: ubiquitin-like-conjugating enzyme ATG3 [K08343]
119672283: ubiquitin-like-conjugating enzyme ATG3 [K08343]
119661978: gamma-aminobutyric acid receptor-associated protein-like [K08341]
119669392: gamma-aminobutyric acid receptor-associated protein [K08341]
Atg8a (119669514): gamma-aminobutyric acid receptor-associated protein [K08341]
Atg4a (119662313): cysteine protease ATG4B isoform X1 [K08342; EC 3.4.22.-]
Atg4b (119680521): cysteine protease ATG4D [K08342; EC 3.4.22.-]

This pathway is Autophagy - other - Teleopsis dalmanni (Malaysian stalk-eyed fly).
KEGG pathway tda04136
Class: Cellular Processes > Transport and catabolism
